External stimuli response > virus > virus infection > resistance factor (BTR1)
Capsicum annuum, MapMan bin assignment (PLAZA 5.0)

Identifier: 26.11.3.2
Parent bin: External stimuli response > virus > virus infection

Genes assigned to this bin (2):
- CAN.G135.24
- CAN.G1891.4
